# Polyamine metabolism > polyamine degradation > FAD-dependent polyamine oxidase activities

Organism: Petunia axillaris
Source: MapMan bin assignment (PLAZA 5.0)

Polyamine metabolism > polyamine degradation > FAD-dependent polyamine oxidase activities > cytosolic polyamine oxidase (PAO1) (1):
Peaxi162Scf00694g00116

Polyamine metabolism > polyamine degradation > FAD-dependent polyamine oxidase activities > peroxisomal polyamine oxidase (PAO2/3/4) (4):
Peaxi162Scf00047g02337, Peaxi162Scf00344g02015, Peaxi162Scf00351g00911, Peaxi162Scf00521g00029

Polyamine metabolism > polyamine degradation > FAD-dependent polyamine oxidase activities > polyamine oxidase (PAO5) (2):
Peaxi162Scf01461g00001 Peaxi162Scf00498g00033

Identifier: 8.5.2
Parent bin: Polyamine metabolism > polyamine degradation
Child terms with annotated genes: Polyamine metabolism > polyamine degradation > FAD-dependent polyamine oxidase activities > cytosolic polyamine oxidase (PAO1) (1); Polyamine metabolism > polyamine degradation > FAD-dependent polyamine oxidase activities > peroxisomal polyamine oxidase (PAO2/3/4) (4); Polyamine metabolism > polyamine degradation > FAD-dependent polyamine oxidase activities > polyamine oxidase (PAO5) (2)
